UMP biosynthesis via salvage pathway in Epidermidibacterium keratini

Class: Pyrimidine metabolism. Proteins placed by automatic annotation (unreviewed entries).

Sub-pathway: UMP from uracil
Step 1 of 1: uracil phosphoribosyltransferase (EC 2.4.2.9). Genes: upp (EK0264_15205, A0A7L4YR14)
  UMP + diphosphate = 5-phospho-alpha-D-ribose 1-diphosphate + uracil [RHEA:13017]
